Lipoprotein biosynthesis (diacylglyceryl transfer) in Pandoraea terrae

Class: Protein modification. Proteins placed by automatic annotation (unreviewed entries).

Member: phosphatidylglycerol--prolipoprotein diacylglyceryl transferase (EC 2.5.1.145). Genes: lgt (PTE30175_00168, A0A5E4RKM6)
  L-cysteinyl-[prolipoprotein] + a 1,2-diacyl-sn-glycero-3-phospho-(1'-sn-glycerol) = an S-1,2-diacyl-sn-glyceryl-L-cysteinyl-[prolipoprotein] + sn-glycerol 1-phosphate + H(+) [RHEA:56712]
